Organism: Paracoccus haeundaensis. Proteins placed by automatic annotation (unreviewed entries).

Sub-pathway: dTMP from thymine
Step 1 of 2: thymidine phosphorylase (EC 2.4.2.4); pyrimidine-nucleoside phosphorylase (EC 2.4.2.2). Genes: deoA (FHD67_01335, A0A5C4RAV6)
  thymidine + phosphate = 2-deoxy-alpha-D-ribose 1-phosphate + thymine [RHEA:16037]

Pathway: dTMP biosynthesis via salvage pathway (pyrimidine metabolism) in Paracoccus haeundaensis.
